D-ribose degradation in Yoonia litorea

Class: Carbohydrate metabolism. Proteins placed by automatic annotation (unreviewed entries).

Sub-pathway: D-ribose 5-phosphate from beta-D-ribopyranose
Step 2 of 2: ribokinase (EC 2.7.1.15). Genes: rbsK (SAMN05444714_2337, A0A1I6MVU8)
  D-ribose + ATP = D-ribose 5-phosphate + ADP + H(+) [RHEA:13697]
